Peptidoglycan biosynthesis I

Organism: Glycine soja
Source: Plant Reactome R-GSO-1119436

Inferred computationally, by protein orthology, from the curated rice pathway; names of forms and residue numbers follow that pathway's proteins.

Parent pathway: Carbohydrate metabolism

Steps, following the curated links (steps without a link are placed after those that make their inputs):

1. UDP-N-acetylmuramoylalanine--D-glutamate ligase
Reaction: UDP-N-acetylmuramoyl-L-alanine + D-Glu + ATP -> UDP-N-acetylmuramoyl-L-alanyl-D-glutamate + Pi + ADP
Compartment: cytosol
Catalyst: Homologues of Mur ligase family protein (LOC_OS10G40130.1), UDP-N-acetylmuramoylalanine-D-glutamate ligase activity (EC 6.3.2.9)
Where:
  D-Glu = D-glutamic acid
  UDP-N-acetylmuramoyl-L-alanyl-D-glutamate = UDP-N-acetylmuramoyl-L-alanyl-D-glutamic acid
  Homologues of Mur ligase family protein (LOC_OS10G40130.1) = any of LOC114421020, LOC114413385
Followed by: step 2

2. UDP-N-acetylmuramoylalanyl-D-glutamate--2,6-diaminopimelate ligase
Reaction: UDP-N-acetylmuramoyl-L-alanyl-D-glutamate + meso-diaminopimelate + ATP -> UDP-N-acetylmuramoyl-L-alanyl-D-glutamyl-meso-2,6-diaminoheptanedioate + Pi + ADP
Compartment: cytosol
Catalyst: Homologues of Mur ligase family protein (LOC_OS10G40130.1), UDP-N-acetylmuramoylalanine-D-glutamate ligase activity (EC 6.3.2.9)
Where:
  meso-diaminopimelate = meso-2,6-diaminopimelic acid
  UDP-N-acetylmuramoyl-L-alanyl-D-glutamyl-meso-2,6-diaminoheptanedioate = UDP-N-acetylmuramoyl-L-alanyl-D-gamma-glutamyl-meso-2,6-diaminoheptanedioic acid
Followed by: step 4

3. D-alanine--D-alanine ligase
Reaction: 2 D-Ala [cytosol] + ATP [cytosol] -> D-alanyl-D-alanine [cytoplasm] + Pi [cytosol] + ADP [cytosol]
Catalyst: D-alanine--D-alanine ligase [cytosol], D-alanine-D-alanine ligase activity (EC 6.3.2.4)
Where:
  D-Ala = D-alanine
  D-alanine--D-alanine ligase = any of Homologues of phosphoribosylaminoimidazole carboxylase (LOC_OS01G10280.1), Homologues of D-alanine--D-alanine ligase family (LOC_OS07G49110.1)
  Homologues of phosphoribosylaminoimidazole carboxylase (LOC_OS01G10280.1) = any of LOC114403281, LOC114371965
  Homologues of D-alanine--D-alanine ligase family (LOC_OS07G49110.1) = any of LOC114425344, LOC114394923
Followed by: step 4

4. UDP-N-acetylmuramoylalanyl-D-glutamyl-2,6-diaminopimelate--D-alanyl- D-alanine ligase
Reaction: UDP-N-acetylmuramoyl-L-alanyl-D-glutamyl-meso-2,6-diaminoheptanedioate [cytosol] + D-alanyl-D-alanine [cytoplasm] + ATP [cytosol] -> a UDP-N-acetylmuramoyl-pentapeptide [cytosol] + Pi [cytosol] + ADP [cytosol]
Catalyst: Homologues of Mur ligase family protein (LOC_OS10G40130.1) [cytosol], UDP-N-acetylmuramoylalanine-D-glutamate ligase activity (EC 6.3.2.9)

5. UDP-N-acetylglucosamine 1-carboxyvinyltransferase
Reaction: UDP-GlcNAc + PEP -> UDP-GlcNAc-enolpyruvate + Pi
Compartment: cytosol
Catalyst: Homologues of UDP-N-acetylglucosamine transferase subunit ALG13 (LOC_OS02G26814.1), UDP-N-acetylglucosamine 1-carboxyvinyltransferase activity (EC 2.5.1.7)
Where:
  UDP-GlcNAc = UDP-N-acetyl-alpha-D-glucosamine(2-)
  PEP = phosphonatoenolpyruvate
  UDP-GlcNAc-enolpyruvate = UDP-N-acetyl-3-O-(1-carboxyvinyl)-D-glucosamine
  Homologues of UDP-N-acetylglucosamine transferase subunit ALG13 (LOC_OS02G26814.1) = any of LOC114416860, LOC114412333

Members (8): LOC114371965, LOC114394923, LOC114403281, LOC114412333, LOC114413385, LOC114416860, LOC114421020, LOC114425344